Dimethylallyl diphosphate biosynthesis in Streptomyces alboflavus

Class: Isoprenoid biosynthesis. Proteins placed by automatic annotation (unreviewed entries).

Sub-pathway: dimethylallyl diphosphate from (2E)-4-hydroxy-3-methylbutenyl diphosphate
Step 1 of 1: 4-hydroxy-3-methylbut-2-enyl diphosphate reductase (EC 1.17.7.4). Genes: ispH (SMD44_05643, A0A1Z1WI98)
  isopentenyl diphosphate + 2 oxidized [2Fe-2S]-[ferredoxin] + H2O = (2E)-4-hydroxy-3-methylbut-2-enyl diphosphate + 2 reduced [2Fe-2S]-[ferredoxin] + 2 H(+) [RHEA:24488]
  dimethylallyl diphosphate + 2 oxidized [2Fe-2S]-[ferredoxin] + H2O = (2E)-4-hydroxy-3-methylbut-2-enyl diphosphate + 2 reduced [2Fe-2S]-[ferredoxin] + 2 H(+) [RHEA:24825]
